Organism: Miscanthus sinensis
Source: MapMan bin assignment (PLAZA 5.0)

Genes assigned to this bin (4):
Misin15G085700, Misin03G014700, Misin04G027300, Misin14G068800

MapMan bin: Photosynthesis > photophosphorylation > photosystem II > assembly > HCF244-OHP assembly factor complex > component OHP1
Identifier: 1.1.1.3.7.2
Parent bin: Photosynthesis > photophosphorylation > photosystem II > assembly > HCF244-OHP assembly factor complex
